MapMan bin: Vesicle trafficking > exocytic trafficking > Exocyst complex > component EXO70
Species: Spirodela polyrhiza
Database: MapMan bin assignment (MapMan store resource 545)
Identifier: 22.4.1.1
Parent bin: Vesicle trafficking > exocytic trafficking > Exocyst complex

Genes assigned to this bin (16):
- spipo7g0041600
- spipo6g0069200
- spipo12g0058700
- spipo21g0026200
- spipo6g0062400
- spipo28g0021900
- spipo6g0062500
- spipo13g0005900
- spipo4g0052000
- spipo2g0085500
- spipo9g0061500
- spipo5g0003600
- spipo20g0009300
- spipo6g0069300
- spipo13g0006000
- spipo23g0027200
